One subsystem of AGORA2 Bacteroides clarus ERR2230074, a genome-scale metabolic model of Bacteroides clarus ERR2230074, version 2.01: 9 reactions and 9 genes.

1. 5aizc decarboxylase, EC 4.1.1.21
   5-amino-1-(5-phospho-D-ribosyl)imidazole-4-carboxylate + H+ → 5-amino-1-(5-phospho-D-ribosyl)imidazole + CO2  (cytosol)
   Genes: (ERR2230074.contigs.RAST.CDS.1768 and unknown gene) or ERR2230074.contigs.RAST.CDS.1768

2. adenosine hydrolase, EC 3.2.2.8
   Adenosine + H2O → Adenine + D-ribose  (cytosol)
   Genes: ERR2230074.contigs.RAST.CDS.41

3. Purine-Nucleoside Phosphorylase (Deoxyadenosine), EC 2.4.2.1
   2-deoxyadenosine + phosphate ⇌ 2-Deoxy-D-ribose 1-phosphate + Adenine  (cytosol)
   Genes: ERR2230074.contigs.RAST.CDS.1481 or ERR2230074.contigs.RAST.CDS.2396

4. Purine-Nucleoside Phosphorylase (Deoxyguanosine), EC 2.4.2.1, 2.4.2.4
   Deoxyguanosine + phosphate ⇌ 2-Deoxy-D-ribose 1-phosphate + Guanine  (cytosol)
   Genes: ERR2230074.contigs.RAST.CDS.1481 or ERR2230074.contigs.RAST.CDS.2396

5. Purine-Nucleoside Phosphorylase (Deoxyinosine), EC 2.4.2.1, 2.4.2.4
   Deoxyinosine + phosphate ⇌ 2-Deoxy-D-ribose 1-phosphate + Hypoxanthine  (cytosol)
   Genes: ERR2230074.contigs.RAST.CDS.2396 or ERR2230074.contigs.RAST.CDS.1481

6. Purine-Nucleoside Phosphorylase (Inosine), EC 2.4.2.1, 2.4.2.15
   Inosine + phosphate ⇌ Hypoxanthine + alpha-D-Ribose 1-phosphate  (cytosol)
   Genes: ERR2230074.contigs.RAST.CDS.2396 or ERR2230074.contigs.RAST.CDS.1481

7. Purine-Nucleoside Phosphorylase (Guanosine), EC 2.4.2.1, 2.4.2.15
   Guanosine + phosphate ⇌ Guanine + alpha-D-Ribose 1-phosphate  (cytosol)
   Genes: ERR2230074.contigs.RAST.CDS.2396 or ERR2230074.contigs.RAST.CDS.1481

8. 5-Nucleotidase (IMP), EC 3.1.3.5, 3.1.3.99
   H2O + IMP → Inosine + phosphate  (cytosol)
   Genes: ERR2230074.contigs.RAST.CDS.65 or ERR2230074.contigs.RAST.CDS.64 or ERR2230074.contigs.RAST.CDS.1973

9. Xanthine phosphoribosyltransferase, reversible, EC 2.4.2.22, 2.4.2.8
   Diphosphate + Xanthosine 5-phosphate ⇌ 5-Phospho-alpha-D-ribose 1-diphosphate + Xanthine  (cytosol)
   Genes: ERR2230074.contigs.RAST.CDS.3019 or ERR2230074.contigs.RAST.CDS.602

Subsystem: Purine catabolism